One subsystem of EMBL GEMs Fictibacillus phosphorivorans G25 29, a genome-scale metabolic model of Fictibacillus phosphorivorans G25 29: 78 reactions and 33 genes.
The model file names no subsystems; reactions are grouped by the subsystem or pathway that their identifiers have in BiGG, VMH, KEGG or MetaCyc, so a group may be only a fragment of its pathway.

reaction | equation | compartment | EC | gene rule | PMID
2-Acyl-sn-glycero-3-phosphatidate (n-C18:1) transporter via facilitated diffusion (periplasm) | 2-octadec-11-enoyl-sn-glycerol 3-phosphate [periplasm] => 2-octadec-11-enoyl-sn-glycerol 3-phosphate [cytosol] | several | - | - | -
2-Acyl-sn-glycero-3-phosphoethanolamine (n-C14:0) transporter via facilitated diffusion (periplasm) | 2-Acyl-sn-glycero-3-phosphoethanolamine (n-C14:0) [periplasm] => 2-Acyl-sn-glycero-3-phosphoethanolamine (n-C14:0) [cytosol] | several | - | - | -
2-Acyl-sn-glycero-3-phosphoethanolamine (n-C14:1) transporter via facilitated diffusion (periplasm) | 2-Acyl-sn-glycero-3-phosphoethanolamine (n-C14:1) [periplasm] => 2-Acyl-sn-glycero-3-phosphoethanolamine (n-C14:1) [cytosol] | several | - | - | -
2-Acyl-sn-glycero-3-phosphoethanolamine (n-C16:0) transporter via facilitated diffusion (periplasm) | 2-Acyl-sn-glycero-3-phosphoethanolamine (n-C16:0) [periplasm] => 2-Acyl-sn-glycero-3-phosphoethanolamine (n-C16:0) [cytosol] | several | - | - | -
2-Acyl-sn-glycero-3-phosphoethanolamine (n-C16:1) transporter via facilitated diffusion (periplasm) | 2-Acyl-sn-glycero-3-phosphoethanolamine (n-C16:1) [periplasm] => 2-Acyl-sn-glycero-3-phosphoethanolamine (n-C16:1) [cytosol] | several | - | - | -
2-Acyl-sn-glycero-3-phosphoethanolamine (n-C18:0) transporter via facilitated diffusion (periplasm) | 2-Acyl-sn-glycero-3-phosphoethanolamine (n-C18:0) [periplasm] => 2-Acyl-sn-glycero-3-phosphoethanolamine (n-C18:0) [cytosol] | several | - | - | -
2-Acyl-sn-glycero-3-phosphoglycerol (n-C16:0) transporter via facilitated diffusion (periplasm) | 2-Acyl-sn-glycero-3-phosphoglycerol (n-C16:0) [periplasm] => 2-Acyl-sn-glycero-3-phosphoglycerol (n-C16:0) [cytosol] | several | - | - | -
2-Acyl-sn-glycero-3-phosphoglycerol (n-C18:1) transporter via facilitated diffusion (periplasm) | 2-Acyl-sn-glycero-3-phosphoglycerol (n-C18:1) [periplasm] => 2-Acyl-sn-glycero-3-phosphoglycerol (n-C18:1) [cytosol] | several | - | - | -
4 hydroxyphenylacetate transport in via proton symport periplasm | H+ [periplasm] + 4-Hydroxyphenylacetate [periplasm] => H+ [cytosol] + 4-Hydroxyphenylacetate [cytosol] | several | - | WP_066393804.1 | -
Acetoacetate transport via proton symport  (periplasm) | Acetoacetate [periplasm] + H+ [periplasm] <=> Acetoacetate [cytosol] + H+ [cytosol] | several | - | WP_066393226.1 | -
Adenosine transport in via proton symport (periplasm) | Adenosine [periplasm] + H+ [periplasm] <=> Adenosine [cytosol] + H+ [cytosol] | several | - | WP_066396945.1 | -
D-alanyl-D-alanine (DalaDala) transport via ABC system (periplasm) | ATP [cytosol] + H2O [cytosol] + D-Alanyl-D-alanine [periplasm] => ADP [cytosol] + D-Alanyl-D-alanine [cytosol] + H+ [cytosol] + Phosphate [cytosol] | several | - | (WP_066390851.1 and WP_066391136.1 and WP_066391138.1 and WP_066391140.1 and WP_066398758.1) or (WP_066391134.1 and WP_066391136.1 and WP_066391138.1 and WP_066391140.1 and WP_066398758.1) | -
L-alanine transport in via proton symport (periplasm) | L-Alanine [periplasm] + H+ [periplasm] => L-Alanine [cytosol] + H+ [cytosol] | several | - | WP_066399468.1 | -
L-arabinose transport via proton antiport (periplasm) | L-Arabinose [cytosol] + H+ [periplasm] => H+ [cytosol] + L-Arabinose [periplasm] | several | - | WP_066391296.1 or WP_066398386.1 | -
L-aspartate transport in via proton symport (periplasm) | L-Aspartate [periplasm] + H+ [periplasm] => L-Aspartate [cytosol] + H+ [cytosol] | several | - | WP_066394626.1 | -
Beta-alanine transport in via proton symport (periplasm) | Beta-Alanine [periplasm] + H+ [periplasm] => Beta-Alanine [cytosol] + H+ [cytosol] | several | - | WP_066399468.1 | -
Butyrate transport via proton symport, reversible (periplasm) | Butyrate (n-C4:0) [periplasm] + H+ [periplasm] <=> Butyrate (n-C4:0) [cytosol] + H+ [cytosol] | several | - | WP_066393226.1 | -
Catechol transport via diffusion   periplasm | Catechol [periplasm] <=> Catechol [cytosol] | several | - | - | -
L-Cysteinylglycine (Cys-Gly) transport via ABC system (periplasm) | ATP [cytosol] + H2O [cytosol] + Cys-Gly [periplasm] => ADP [cytosol] + Cys-Gly [cytosol] + H+ [cytosol] + Phosphate [cytosol] | several | - | (WP_066390851.1 and WP_066391136.1 and WP_066391138.1 and WP_066391140.1 and WP_066398758.1) or (WP_066391134.1 and WP_066391136.1 and WP_066391138.1 and WP_066391140.1 and WP_066398758.1) | -
CO2 transporter via diffusion (periplasm) | CO2 [periplasm] <=> CO2 [cytosol] | several | - | none (spontaneous) | -
L-carnitine outward transport (H+ antiport) | L-Carnitine [periplasm] + H+ [periplasm] <=> L-Carnitine [cytosol] + H+ [cytosol] | several | - | - | -
L-cysteine export via facilitated transport | L-Cysteine [cytosol] => L-Cysteine [periplasm] | several | - | WP_066395174.1 | -
Cytidine transport in via proton symport (periplasm) | Cytidine [periplasm] + H+ [periplasm] <=> Cytidine [cytosol] + H+ [cytosol] | several | - | WP_066396945.1 | -
D-alanine transport in via proton symport (periplasm) | D-Alanine [periplasm] + H+ [periplasm] => D-Alanine [cytosol] + H+ [cytosol] | several | - | WP_066399468.1 | -
D-serine transport in via proton symport (periplasm) | H+ [periplasm] + D-Serine [periplasm] => H+ [cytosol] + D-Serine [cytosol] | several | - | WP_066399468.1 | -
Ethanol reversible transport via diffusion (periplasm) | Ethanol [periplasm] <=> Ethanol [cytosol] | several | - | none (spontaneous) | -
Fatty-acid--CoA ligase (isovalerate transport via vectoral Co-A coupling) | ATP [cytosol] + CoA [cytosol] + H+ [periplasm] + 3-Methylbutanoic acid [periplasm] => AMP [cytosol] + H+ [cytosol] + Diphosphate [cytosol] + Isovaleryl-CoA [cytosol] | several | - | - | -
Enterochelin transport (secretion) | Enterochelin [cytosol] + H+ [periplasm] => H+ [cytosol] + Enterochelin [periplasm] | several | - | WP_066391508.1 | -
D-galacturonate transport via proton symport, reversible (periplasm) | D-Galacturonate [periplasm] + H+ [periplasm] <=> D-Galacturonate [cytosol] + H+ [cytosol] | several | - | WP_066392683.1 or WP_066393973.1 | -
D-gluconate transport via proton symport, reversible (periplasm) | D-Gluconate [periplasm] + H+ [periplasm] <=> D-Gluconate [cytosol] + H+ [cytosol] | several | - | WP_066398295.1 | -
D-glucose transport in via proton symport (periplasm) | D-Glucose [periplasm] + H+ [periplasm] => D-Glucose [cytosol] + H+ [cytosol] | several | - | WP_066392844.1 | -
D-glucuronate transport via proton symport, reversible (periplasm) | D-Glucuronate [periplasm] + H+ [periplasm] <=> D-Glucuronate [cytosol] + H+ [cytosol] | several | - | WP_066392683.1 or WP_066393973.1 | -
L-glutamate transport via proton symport, reversible (periplasm) | L-Glutamate [periplasm] + H+ [periplasm] <=> L-Glutamate [cytosol] + H+ [cytosol] | several | - | WP_066394626.1 | -
Sn-Glycerol 3-phosphate transport via ABC system (periplasm) | ATP [cytosol] + H2O [cytosol] + Glycerol 3-phosphate [periplasm] => ADP [cytosol] + Glycerol 3-phosphate [cytosol] + H+ [cytosol] + Phosphate [cytosol] | several | 3.6.3.20 | - | -
Glycerol transport via channel (periplasm) | Glycerol [cytosol] <=> Glycerol [periplasm] | several | - | none (spontaneous) | -
Glycine transport in via proton symport (periplasm) | Glycine [periplasm] + H+ [periplasm] => Glycine [cytosol] + H+ [cytosol] | several | - | WP_066399468.1 | -
Guanosine transport in via proton symport (periplasm) | Guanosine [periplasm] + H+ [periplasm] => Guanosine [cytosol] + H+ [cytosol] | several | - | - | -
H2O transport via diffusion (periplasm) | H2O [periplasm] <=> H2O [cytosol] | several | - | none (spontaneous) | -
Hydrogen transport diffusion (periplasm) | H2 [periplasm] <=> H2 [cytosol] | several | - | none (spontaneous) | -
Hexanoate transport via proton symport, reversible (periplasm) | H+ [periplasm] + Hexanoate (n-C6:0) [periplasm] <=> H+ [cytosol] + Hexanoate (n-C6:0) [cytosol] | several | - | WP_066393226.1 | -
L-histidine reversible transport via proton symport (periplasm) | H+ [periplasm] + L-Histidine [periplasm] <=> H+ [cytosol] + L-Histidine [cytosol] | several | - | WP_066399805.1 | -
Inosine transport in via proton symport (periplasm) | H+ [periplasm] + Inosine [periplasm] <=> H+ [cytosol] + Inosine [cytosol] | several | - | WP_066396945.1 | -
L-alanyl-L-glutamate transport in via proton symport (periplasm) | L-alanine-L-glutamate [periplasm] + H+ [periplasm] => L-alanine-L-glutamate [cytosol] + H+ [cytosol] | several | - | WP_066399380.1 | -
Lactose transport via proton aniport (periplasm) | Lactose [cytosol] + H+ [periplasm] => H+ [cytosol] + Lactose [periplasm] | several | - | WP_066391296.1 or WP_066398386.1 | -
Methanol reversible transport via diffusion (periplasm) | Methanol [periplasm] <=> Methanol [cytosol] | several | - | none (spontaneous) | -
Oxalate:Formate antiporter (periplasm) | Formate [cytosol] + Oxalate [periplasm] <=> Oxalate [cytosol] + Formate [periplasm] | several | - | WP_066392145.1 | -
Phosphatidate transport via ABC system (n-C16:0, periplasm) | ATP [cytosol] + H2O [cytosol] + 1,2-dihexadecanoyl-sn-glycerol 3-phosphate [cytosol] => ADP [cytosol] + H+ [cytosol] + Phosphate [cytosol] + 1,2-dihexadecanoyl-sn-glycerol 3-phosphate [periplasm] | several | - | WP_066390741.1 or WP_066391132.1 | -
Phosphatidate transport via ABC system (n-C16:1, periplasm) | ATP [cytosol] + H2O [cytosol] + 1,2-dihexadec-9-enoyl-sn-glycerol 3-phosphate [cytosol] => ADP [cytosol] + H+ [cytosol] + Phosphate [cytosol] + 1,2-dihexadec-9-enoyl-sn-glycerol 3-phosphate [periplasm] | several | - | WP_066390741.1 or WP_066391132.1 | -
Phosphatidate transport via ABC system (n-C18:0, periplasm) | ATP [cytosol] + H2O [cytosol] + 1,2-dioctadecanoyl-sn-glycerol 3-phosphate [cytosol] => ADP [cytosol] + H+ [cytosol] + Phosphate [cytosol] + 1,2-dioctadecanoyl-sn-glycerol 3-phosphate [periplasm] | several | - | WP_066390741.1 or WP_066391132.1 | -
Phosphatidate transport via ABC system (n-C18:1, periplasm) | ATP [cytosol] + H2O [cytosol] + 1,2-dioctadec-11-enoyl-sn-glycerol 3-phosphate [cytosol] => ADP [cytosol] + H+ [cytosol] + Phosphate [cytosol] + 1,2-dioctadec-11-enoyl-sn-glycerol 3-phosphate [periplasm] | several | - | WP_066390741.1 or WP_066391132.1 | -
Phosphatidylethanolamine transport via ABC system (n-C12:0, periplasm) | ATP [cytosol] + H2O [cytosol] + Phosphatidylethanolamine (didodecanoyl, n-C12:0) [cytosol] => ADP [cytosol] + H+ [cytosol] + Phosphate [cytosol] + Phosphatidylethanolamine (didodecanoyl, n-C12:0) [periplasm] | several | - | WP_066390741.1 or WP_066391132.1 | -
Phosphatidylethanolamine transport via ABC system (n-C14:0, periplasm) | ATP [cytosol] + H2O [cytosol] + Phosphatidylethanolamine (ditetradecanoyl, n-C14:0) [cytosol] => ADP [cytosol] + H+ [cytosol] + Phosphate [cytosol] + Phosphatidylethanolamine (ditetradecanoyl, n-C14:0) [periplasm] | several | - | WP_066390741.1 or WP_066391132.1 | -
Phosphatidylethanolamine transport via ABC system (n-C14:1, periplasm) | ATP [cytosol] + H2O [cytosol] + Phosphatidylethanolamine (ditetradec-7-enoyl, n-C14:1) [cytosol] => ADP [cytosol] + H+ [cytosol] + Phosphate [cytosol] + Phosphatidylethanolamine (ditetradec-7-enoyl, n-C14:1) [periplasm] | several | - | WP_066390741.1 or WP_066391132.1 | -
Phosphatidylethanolamine transport via ABC system (n-C16:0, periplasm) | ATP [cytosol] + H2O [cytosol] + Phosphatidylethanolamine (dihexadecanoyl, n-C16:0) [cytosol] => ADP [cytosol] + H+ [cytosol] + Phosphate [cytosol] + Phosphatidylethanolamine (dihexadecanoyl, n-C16:0) [periplasm] | several | - | WP_066390741.1 or WP_066391132.1 | -
Phosphatidylethanolamine transport via ABC system (n-C16:1, periplasm) | ATP [cytosol] + H2O [cytosol] + Phosphatidylethanolamine (dihexadec-9enoyl, n-C16:1) [cytosol] => ADP [cytosol] + H+ [cytosol] + Phosphate [cytosol] + Phosphatidylethanolamine (dihexadec-9enoyl, n-C16:1) [periplasm] | several | - | WP_066390741.1 or WP_066391132.1 | -
Phosphatidylethanolamine transport via ABC system (n-C18:0, periplasm) | ATP [cytosol] + H2O [cytosol] + Phosphatidylethanolamine (dioctadecanoyl, n-C18:0) [cytosol] => ADP [cytosol] + H+ [cytosol] + Phosphate [cytosol] + Phosphatidylethanolamine (dioctadecanoyl, n-C18:0) [periplasm] | several | - | WP_066390741.1 or WP_066391132.1 | -
Phosphatidylglycerol transport via ABC system (n-C16:0, periplasm) | ATP [cytosol] + H2O [cytosol] + Phosphatidylglycerol (dihexadecanoyl, n-C16:0) [cytosol] => ADP [cytosol] + H+ [cytosol] + Phosphate [cytosol] + Phosphatidylglycerol (dihexadecanoyl, n-C16:0) [periplasm] | several | - | WP_066390741.1 or WP_066391132.1 | -
Phosphatidylglycerol transport via ABC system (n-C18:1, periplasm) | ATP [cytosol] + H2O [cytosol] + Phosphatidylglycerol (dioctadec-11-enoyl, n-C18:1) [cytosol] => ADP [cytosol] + H+ [cytosol] + Phosphate [cytosol] + Phosphatidylglycerol (dioctadec-11-enoyl, n-C18:1) [periplasm] | several | - | WP_066390741.1 or WP_066391132.1 | -
Pantothenate sodium symporter (periplasm) | Sodium [periplasm] + (R)-Pantothenate [periplasm] => Sodium [cytosol] + (R)-Pantothenate [cytosol] | several | - | WP_066398724.1 | -
H+/Propionate symporter (periplasm) | H+ [periplasm] + Propionate (n-C3:0) [periplasm] => H+ [cytosol] + Propionate (n-C3:0) [cytosol] | several | - | - | -
L-Prolinylglycine (Pro-Gly) transport via ABC system (periplasm) | ATP [cytosol] + H2O [cytosol] + L-Prolinylglycine [periplasm] => ADP [cytosol] + H+ [cytosol] + Phosphate [cytosol] + L-Prolinylglycine [cytosol] | several | - | (WP_066390851.1 and WP_066391136.1 and WP_066391138.1 and WP_066391140.1 and WP_066398758.1) or (WP_066391134.1 and WP_066391136.1 and WP_066391138.1 and WP_066391140.1 and WP_066398758.1) | -
Putrescine transport via ABC system (periplasm) | ATP [cytosol] + H2O [cytosol] + Putrescine [periplasm] => ADP [cytosol] + H+ [cytosol] + Phosphate [cytosol] + Putrescine [cytosol] | several | 3.6.3.31 | WP_066395466.1 | -
D-ribose transport via ABC system (periplasm) | ATP [cytosol] + H2O [cytosol] + D-Ribose [periplasm] => ADP [cytosol] + H+ [cytosol] + Phosphate [cytosol] + D-Ribose [cytosol] | several | 3.6.3.17 | WP_066390873.1 | -
L-serine reversible transport via proton symport (periplasm) | H+ [periplasm] + L-Serine [periplasm] <=> H+ [cytosol] + L-Serine [cytosol] | several | - | - | -
L-serine via sodium symport (periplasm) | Sodium [periplasm] + L-Serine [periplasm] => Sodium [cytosol] + L-Serine [cytosol] | several | - | WP_066390869.1 | -
Sucrose transport via PEP:Pyr  (periplasm) | Phosphoenolpyruvate [cytosol] + Sucrose [periplasm] => Pyruvate [cytosol] + Sucrose 6-phosphate [cytosol] | several | - | WP_066398280.1 | -
Thymidine transport in via proton symport (periplasm) | H+ [periplasm] + Thymidine [periplasm] <=> H+ [cytosol] + Thymidine [cytosol] | several | - | WP_066396945.1 | -
L-threonine reversible transport via proton symport (periplasm) | H+ [periplasm] + L-Threonine [periplasm] <=> H+ [cytosol] + L-Threonine [cytosol] | several | - | - | -
L-threonine  via sodium symport (periplasm) | Sodium [periplasm] + L-Threonine [periplasm] => Sodium [cytosol] + L-Threonine [cytosol] | several | - | WP_066390869.1 | -
L-tyrosine reversible transport via proton symport (periplasm) | H+ [periplasm] + L-Tyrosine [periplasm] <=> H+ [cytosol] + L-Tyrosine [cytosol] | several | - | WP_066399805.1 | -
Uridine transport in via proton symport (periplasm) | H+ [periplasm] + Uridine [periplasm] <=> H+ [cytosol] + Uridine [cytosol] | several | - | WP_066396945.1 | -
Xanthosine transport via proton symport (periplasm) | H+ [periplasm] + Xanthosine [periplasm] <=> H+ [cytosol] + Xanthosine [cytosol] | several | - | WP_066396945.1 | -
D-arabinose transport via ABC system (periplasm) | ATP [cytosol] + H2O [cytosol] + D Arabinose [periplasm] => ADP [cytosol] + H+ [cytosol] + Phosphate [cytosol] + D Arabinose [cytosol] | several | - | - | -
D-arabinose transport via proton antiport (periplasm) | H+ [periplasm] + D Arabinose [cytosol] => H+ [cytosol] + D Arabinose [periplasm] | several | - | WP_066391296.1 or WP_066396863.1 | -
Glutathione export via ABC system (cytoplasm to periplasm) | ATP [cytosol] + Reduced glutathione [cytosol] + H2O [cytosol] => ADP [cytosol] + H+ [cytosol] + Phosphate [cytosol] + Reduced glutathione [periplasm] | several | - | WP_066393907.1 | -
Reduced glutathione via ABC system (periplasm) | ATP [cytosol] + H2O [cytosol] + Reduced glutathione [periplasm] => ADP [cytosol] + Reduced glutathione [cytosol] + H+ [cytosol] + Phosphate [cytosol] | several | - | WP_066390851.1 and WP_066391140.1 and WP_066398759.1 and WP_066398770.1 | -
Melibiose transport in via symport (periplasm) | H+ [periplasm] + Melibiose [periplasm] => H+ [cytosol] + Melibiose [cytosol] | several | - | - | -
Melibiose transport in via antiport (periplasm) | Melibiose [cytosol] + H+ [periplasm] => H+ [cytosol] + Melibiose [periplasm] | several | - | WP_066391296.1 or WP_066398386.1 | -

Genes: WP_066393804.1, WP_066393226.1, WP_066396945.1, WP_066390851.1, WP_066391136.1, WP_066391138.1, WP_066391140.1, WP_066398758.1, WP_066391134.1, WP_066399468.1, WP_066391296.1, WP_066398386.1, WP_066394626.1, WP_066395174.1, WP_066396863.1, WP_066391508.1, WP_066392683.1, WP_066393973.1, WP_066398295.1, WP_066392844.1, WP_066393907.1, WP_066398759.1, WP_066398770.1, WP_066399805.1, WP_066399380.1, WP_066392145.1, WP_066390741.1, WP_066391132.1, WP_066398724.1, WP_066395466.1, WP_066390873.1, WP_066390869.1, WP_066398280.1

Subsystem: Transport, Inner Membrane